# Photosynthesis > photophosphorylation > photosystem II > repair and reassembly cycle > protease (FtsH2/8)

Organism: Brachypodium distachyon
Source: MapMan bin assignment (PLAZA 5.0)

Genes assigned to this bin (2):
- LOC100832622 (ATP-dependent zinc metalloprotease FTSH 2, chloroplastic)
- LOC100834087 (ATP-dependent zinc metalloprotease FTSH 6, chloroplastic)

Identifier: 1.1.1.4.2
Parent bin: Photosynthesis > photophosphorylation > photosystem II > repair and reassembly cycle
